L-lysine biosynthesis via DAP pathway in Cohnella nanjingensis

Class: Amino-acid biosynthesis. Proteins placed by automatic annotation (unreviewed entries).

Sub-pathway: (S)-tetrahydrodipicolinate from L-aspartate
Step 1 of 4: aspartate kinase (EC 2.7.2.4). Genes: H7C19_31785 (A0A7X0VII5)
  L-aspartate + ATP = 4-phospho-L-aspartate + ADP [RHEA:23776]
Step 2 of 4: aspartate-semialdehyde dehydrogenase (EC 1.2.1.11). Genes: asd (H7C19_19430, A0A7X0RSG4)
  L-aspartate 4-semialdehyde + phosphate + NADP(+) = 4-phospho-L-aspartate + NADPH + H(+) [RHEA:24284]
Step 3 of 4: 4-hydroxy-tetrahydrodipicolinate synthase (EC 4.3.3.7). Genes: dapA (H7C19_19420, A0A7X0RSI0)
  L-aspartate 4-semialdehyde + pyruvate = (2S,4S)-4-hydroxy-2,3,4,5-tetrahydrodipicolinate + H2O + H(+) [RHEA:34171]
Step 4 of 4: 4-hydroxy-tetrahydrodipicolinate reductase (EC 1.17.1.8). Genes: dapB (H7C19_25850, A0A7X0VHG2)
  (S)-2,3,4,5-tetrahydrodipicolinate + NADP(+) + H2O = (2S,4S)-4-hydroxy-2,3,4,5-tetrahydrodipicolinate + NADPH + H(+) [RHEA:35331]
  (S)-2,3,4,5-tetrahydrodipicolinate + NAD(+) + H2O = (2S,4S)-4-hydroxy-2,3,4,5-tetrahydrodipicolinate + NADH + H(+) [RHEA:35323]

Sub-pathway: DL-2,6-diaminopimelate from (S)-tetrahydrodipicolinate
Step 1 of 1: diaminopimelate dehydrogenase (EC 1.4.1.16). Genes: H7C19_06660 (A0A7X0RMT4)
  meso-2,6-diaminopimelate + NADP(+) + H2O = (S)-2-amino-6-oxoheptanedioate + NH4(+) + NADPH + H(+) [RHEA:13561]

Sub-pathway: DL-2,6-diaminopimelate from LL-2,6-diaminopimelate
Step 1 of 1: diaminopimelate epimerase (EC 5.1.1.7). Genes: dapF (H7C19_10705, A0A7X0RPN0)
  (2S,6S)-2,6-diaminopimelate = meso-2,6-diaminopimelate [RHEA:15393]

Sub-pathway: L-lysine from DL-2,6-diaminopimelate
Step 1 of 1: diaminopimelate decarboxylase (EC 4.1.1.20). Genes: lysA (H7C19_26310, A0A7X0VHS0)
  meso-2,6-diaminopimelate + H(+) = L-lysine + CO2 [RHEA:15101]
